Formaldehyde degradation in Pseudomonas panipatensis

Class: One-carbon metabolism. Proteins placed by automatic annotation (unreviewed entries).

Sub-pathway: formate from formaldehyde (glutathione route)
Step 1 of 3: S-(hydroxymethyl)glutathione synthase (EC 4.4.1.22). Genes: gfa (SAMN05216272_10146, A0A1G8BFX5)
  S-(hydroxymethyl)glutathione = glutathione + formaldehyde [RHEA:22488]
